Homologous recombination - Pseudomonas oryzihabitans PRS08-11306
KEGG pathway ppsl03440
Organism: Pseudomonas oryzihabitans PRS08-11306 (Prokaryotes > Bacteria > other Gammaproteobacteria > Pseudomonas)
Derived from the reference map by orthology, which does not show that the pathway is active here.
Class: Genetic Information Processing > Replication and repair

Homologous recombination (HR) is essential for the accurate repair of DNA double-strand breaks (DSBs), potentially lethal lesions. HR takes place in the late S-G2 phase of the cell cycle and involves the generation of a single-stranded region of DNA, followed by strand invasion, formation of a Holliday junction, DNA synthesis using the intact strand as a template, branch migration and resolution. It is investigated that RecA/Rad51 family proteins play a central role. The breast cancer susceptibility protein Brca2 and the RecQ helicase BLM (Bloom syndrome mutated) are tumor suppressors that maintain genome integrity, at least in part, through HR.

[Genes]
BJP27_09340: single-stranded-DNA-specific exonuclease RecJ [K07462; EC 3.1.-.-]
BJP27_05525: single-stranded DNA-binding protein [K03111]
BJP27_16475: single-stranded DNA-binding protein [K03111]
BJP27_24280: single-stranded DNA-binding protein [K03111]
BJP27_14220: DNA replication/repair protein RecF [K03629]
BJP27_19195: DNA repair protein RecO [K03584]
BJP27_00525: recombination protein RecR [K06187]
BJP27_21080: recombinase RecA [K03553]
BJP27_13625: DNA polymerase I [K02335; EC 2.7.7.7]
BJP27_06170: Holliday junction DNA helicase RuvA [K03550]
BJP27_06165: Holliday junction DNA helicase RuvB [K03551; EC 5.6.2.4]
BJP27_06175: crossover junction endodeoxyribonuclease RuvC [K01159; EC 3.1.21.10]
BJP27_13180: ATP-dependent DNA helicase RecG [K03655; EC 5.6.2.4]
BJP27_09490: exodeoxyribonuclease V subunit beta [K03582; EC 3.1.11.5]
BJP27_09495: exodeoxyribonuclease V subunit gamma [K03583; EC 3.1.11.5]
BJP27_09485: exodeoxyribonuclease V subunit alpha [K03581; EC 3.1.11.5]
BJP27_20940: DNA polymerase III subunit alpha [K02337; EC 2.7.7.7]
BJP27_14225: DNA polymerase III subunit beta [K02338; EC 2.7.7.7]
BJP27_00515: hypothetical protein [K02343; EC 2.7.7.7]
BJP27_20035: DNA polymerase III subunit delta [K02340; EC 2.7.7.7]
BJP27_07460: DNA polymerase III subunit delta' [K02341; EC 2.7.7.7]
BJP27_02285: DNA polymerase III subunit epsilon [K02342; EC 2.7.7.7]
BJP27_10265: DNA polymerase III subunit epsilon [K02342; EC 2.7.7.7]
BJP27_19750: DNA polymerase III subunit chi [K02339; EC 2.7.7.7]
BJP27_17485: primosomal protein N' [K04066; EC 5.6.2.4]
